# Sulfoquinovose metabolism - Sphingomonas sanxanigenens
KEGG pathway ssan00566
Organism: Sphingomonas sanxanigenens (Prokaryotes > Bacteria > Alphaproteobacteria > Sphingomonas)
Derived from the reference map by orthology, which does not show that the pathway is active here.

Reactions:
6-Dehydro-D-glucose => D-Glucose. D-Glucose + NADP+ <=> 6-Dehydro-D-glucose + NADPH + H+ (R12997, EC 1.1.1.432). Catalysed by 6-dehydroglucose reductase: NX02_20210.
(2R)-3-Sulfolactate <=> 3-Sulfopyruvate. (2R)-3-Sulfolactate + NAD+ <=> 3-Sulfopyruvate + NADH + H+ (R07136, EC 1.1.1.37). Catalysed by malate dehydrogenase: NX02_16545.
